# Protein biosynthesis > organelle machinery > translation elongation > elongation factor (EF-G)

Organism: Lupinus albus
Source: MapMan bin assignment (PLAZA 5.0)

Genes assigned to this bin (3):
- Lalb_Chr01g0021531
- Lalb_Chr03g0039991
- Lalb_Chr05g0225191

Identifier: 17.7.4.3
Parent bin: Protein biosynthesis > organelle machinery > translation elongation
